Pathway: Sphingolipid metabolism - Xenorhabdus hominickii
KEGG pathway xho00600
Organism: Xenorhabdus hominickii (Prokaryotes > Bacteria > Enterobacteria > Xenorhabdus)
Projected from a reference pathway through KEGG orthologs, so not all of it need apply to this organism.
Class: Metabolism > Lipid metabolism

Reactions
- Gangliotriaosylceramide-II3 sulfate => Lactosylceramide sulfate. Gangliotriaosylceramide-II3 sulfate + H2O <=> Lactosylceramide sulfate + N-Acetyl-D-galactosamine (R12963, EC 3.2.1.52). Catalysed by hexosaminidase: A9255_09810, A9255_11800.
- Globoside => alpha-D-Galactosyl-(1->4)-beta-D-galactosyl-(1->4)-beta-D-glucosyl-(1<->1)-ceramide. alpha-D-Galactosyl-(1->4)-beta-D-galactosyl-(1->4)-beta-D-glucosyl-(1<->1)-ceramide + N-Acetyl-D-galactosamine <=> Globoside + H2O (R04184, EC 3.2.1.52). Catalysed by hexosaminidase: A9255_09810, A9255_11800.
- N-Acetyl-D-galactosaminyl-(N-acetylneuraminyl)-D-galactosyl-D-glucosylceramide => GM3. N-Acetyl-D-galactosaminyl-(N-acetylneuraminyl)-D-galactosyl-D-glucosylceramide + H2O <=> GM3 + N-Acetyl-D-galactosamine (R04586, EC 3.2.1.52). Catalysed by hexosaminidase: A9255_09810, A9255_11800.
- GA2 => Lactosylceramide. GA2 + H2O <=> Lactosylceramide + N-Acetyl-D-galactosamine (R03492, EC 3.2.1.52). Catalysed by hexosaminidase: A9255_09810, A9255_11800.
